Mycobactin biosynthesis in Corynebacterium bovis

Class: Siderophore biosynthesis. Proteins placed by automatic annotation (unreviewed entries).

Other members. Genes: CXF42_10875 (A0A3R8PDT2), CXF42_08790 (A0A3R8PKC3), CXF42_10640 (A0A3R8QPE9), CXF42_10635 (A0A426Q263), CXF42_08785 (A0A426Q3C5), CXF42_07650 (A0A426Q3Q5)
